UMP biosynthesis via salvage pathway in Actinobacillus lignieresii

Class: Pyrimidine metabolism. Proteins placed by automatic annotation (unreviewed entries).

Sub-pathway: UMP from uridine
Step 1 of 1: uridine/cytidine kinase (EC 2.7.1.48). Genes: udk (NCTC4191_00466, A0A380TU79)
  uridine + ATP = UMP + ADP + H(+) [RHEA:16825]
  cytidine + ATP = CMP + ADP + H(+) [RHEA:24674]

Sub-pathway: uracil from uridine (phosphorylase route)
Step 1 of 1: uridine phosphorylase (EC 2.4.2.3); pyrimidine-nucleoside phosphorylase (EC 2.4.2.2). Genes: udp (NCTC4191_02043, A0A380U597)
  uridine + phosphate = alpha-D-ribose 1-phosphate + uracil [RHEA:24388]

Sub-pathway: UMP from uracil
Step 1 of 1: uracil phosphoribosyltransferase (EC 2.4.2.9). Genes: upp (NCTC4191_00959, A0A380TWK1)
  UMP + diphosphate = 5-phospho-alpha-D-ribose 1-diphosphate + uracil [RHEA:13017]
